Organism: Setaria italica
Source: MapMan bin assignment (PLAZA 5.0)

Component c1 (2):
Seita.5G444300 Seita.6G244800

Peptidase component MPP heterodimer (6):
Seita.3G172400, Seita.5G135400, Seita.5G291600, Seita.5G311200, Seita.5G465300, Seita.9G492900

Rieske iron-sulphur component UCR1 (2):
Seita.7G080500, Seita.1G174200

Component QCR6 (2):
Seita.1G186700, Seita.7G294100

Component QCR7 (3):
Seita.2G078000, Seita.9G046000, Seita.9G046200

Component QCR9 (1):
Seita.9G434700

Component QCR10 (2):
Seita.2G433500, Seita.3G286900

MapMan bin: Cellular respiration > oxidative phosphorylation > cytochrome c reductase complex
Identifier: 2.4.3
Parent bin: Cellular respiration > oxidative phosphorylation
Child terms with annotated genes: Cellular respiration > oxidative phosphorylation > cytochrome c reductase complex > component cytochrome c1 (2); Cellular respiration > oxidative phosphorylation > cytochrome c reductase complex > peptidase component MPP heterodimer (6); Cellular respiration > oxidative phosphorylation > cytochrome c reductase complex > Rieske iron-sulphur component UCR1 (2); Cellular respiration > oxidative phosphorylation > cytochrome c reductase complex > component QCR6 (2); Cellular respiration > oxidative phosphorylation > cytochrome c reductase complex > component QCR7 (3); Cellular respiration > oxidative phosphorylation > cytochrome c reductase complex > component QCR9 (1); Cellular respiration > oxidative phosphorylation > cytochrome c reductase complex > component QCR10 (2)
